Organism: Methyloradius palustris. Proteins placed by automatic annotation (unreviewed entries).

Sub-pathway: 5-phospho-alpha-D-ribose 1-diphosphate from D-ribose 5-phosphate (route I)
Step 1 of 1: ribose-phosphate diphosphokinase (EC 2.7.6.1). Genes: prs (ZMTM_07220, A0A8D5K074)
  D-ribose 5-phosphate + ATP = 5-phospho-alpha-D-ribose 1-diphosphate + AMP + H(+) [RHEA:15609]

Pathway: 5-phospho-alpha-D-ribose 1-diphosphate biosynthesis (metabolic intermediate biosynthesis) in Methyloradius palustris.
